Caprolactam degradation - Serratia inhibens
KEGG pathway sply00930
Organism: Serratia inhibens (Prokaryotes > Bacteria > Enterobacteria > Serratia)
Derived from the reference map by orthology, which does not show that the pathway is active here.
Class: Metabolism > Xenobiotics biodegradation and metabolism

Reactions:
- epsilon-Caprolactone => 6-Hydroxyhexanoic acid. epsilon-Caprolactone + H2O <=> 6-Hydroxyhexanoic acid (R03751, EC 3.1.1.17). Catalysed by gluconolactonase: gnl (Q5A_020875).
- 5-Carboxy-2-pentenoyl-CoA => (3S)-3-Hydroxyadipyl-CoA. 5-Carboxy-2-pentenoyl-CoA + H2O <=> (3S)-3-Hydroxyadipyl-CoA (R06942, EC 4.2.1.17). Catalysed by enoyl-CoA hydratase: paaF_1 (Q5A_016005); 3-hydroxyacyl-CoA dehydrogenase / enoyl-CoA hydratase / 3-hydroxybutyryl-CoA epimerase: fadJ (Q5A_017820); 3-hydroxyacyl-CoA dehydrogenase / enoyl-CoA hydratase / 3-hydroxybutyryl-CoA epimerase / enoyl-CoA isomerase: fadB (Q5A_001190).
- (3S)-3-Hydroxyadipyl-CoA => 3-Oxoadipyl-CoA. (3S)-3-Hydroxyadipyl-CoA + NAD+ <=> 3-Oxoadipyl-CoA + NADH + H+ (R06941, EC 1.1.1.35). Catalysed by 3-hydroxyacyl-CoA dehydrogenase / enoyl-CoA hydratase / 3-hydroxybutyryl-CoA epimerase: fadJ; 3-hydroxyacyl-CoA dehydrogenase / enoyl-CoA hydratase / 3-hydroxybutyryl-CoA epimerase / enoyl-CoA isomerase: fadB.
